Parageobacillus sp. KH3-4
=========================

Carbohydrate-active enzymes of this genome, by CAZy family (locus or protein name [GenBank protein]).
Taxonomy ID: 2916802
Lineage: cellular organisms; Bacteria; Bacillati; Bacillota; Bacilli; Caryophanales; Anoxybacillaceae; Parageobacillus; unclassified Parageobacillus
Glycoside Hydrolases (GH) in 36 proteins; GlycosylTransferases (GT) in 25 proteins; Carbohydrate Esterases (CE) in 6 proteins; Carbohydrate-Binding Modules (CBM) in 17 proteins

GH1 (2): PspKH34_19530 (BglA) [BDG47392.1]; PspKH34_20700 (GmuD) [BDG47509.1]
GH2 (1): PspKH34_36220 [BDG49061.1]
GH3 (2): PspKH34_23670 (fragment) [BDG47806.1]; PspKH34_23660 (fragment) [BDG47805.1]
GH4 (1): PspKH34_34780 (MalH) [BDG48917.1]
GH13 (7): PspKH34_31260 [BDG48565.1]; PspKH34_30260 (fragment) [BDG48465.1]; PspKH34_28560 [BDG48295.1]; PspKH34_18720 (TreA) [BDG47311.1]; PspKH34_31810 [BDG48620.1]; PspKH34_30250 (fragment) [BDG48464.1]; PspKH34_36140 [BDG49053.1]
GH13+CBM20 (1): PspKH34_09500 (AmyA) [BDG46389.1]
GH23 (1): PspKH34_29360 [BDG48375.1]
GH36 (1): PspKH34_13600 [BDG46799.1]
GH38 (3): PspKH34_17950 (Mngb_1) [BDG47234.1]; PspKH34_23160 (Mngb_2) [BDG47755.1]; PspKH34_36150 [BDG49054.1]
GH39 (1): PspKH34_21150 (Xynb2) [BDG47554.1]
GH43+CBM91 (1): PspKH34_21070 (XynD) [BDG47546.1]
GH51 (1): PspKH34_21310 (AbfA) [BDG47570.1]
GH52 (1): PspKH34_21200 [BDG47559.1]
GH67 (1): PspKH34_21160 [BDG47555.1]
GH73 (1): PspKH34_03080 [BDG45747.1]
GH127 (1): PspKH34_21470 [BDG47586.1]
GH130 (1): PspKH34_36260 [BDG49065.1]
GH170 (1): PspKH34_22350 [BDG47674.1]
GH171 (1): PspKH34_23650 (YbbC) [BDG47804.1]
GH176 (1): PspKH34_28600 [BDG48299.1]
GHnc (1): PspKH34_03870 [BDG45826.1]
GT2 (7): PspKH34_03110 [BDG45750.1]; PspKH34_37360 (YwdF) [BDG49175.1]; PspKH34_03710 (Ykot_1) [BDG45810.1]; PspKH34_15570 (Ykot_2) [BDG46996.1]; PspKH34_14100 (YkcC) [BDG46849.1]; PspKH34_08040 [BDG46243.1]; PspKH34_02830 [BDG45722.1]
GT4 (3): PspKH34_13300 [BDG46769.1]; PspKH34_03150 [BDG45754.1]; PspKH34_19240 [BDG47363.1]
GT5 (1): PspKH34_06200 (GlgA) [BDG46059.1]
GT8 (1): PspKH34_32970 [BDG48736.1]
GT26 (1): PspKH34_02700 [BDG45709.1]
GT28 (3): PspKH34_36000 (Ykon_2) [BDG49039.1]; PspKH34_36030 (MurG) [BDG49042.1]; PspKH34_20680 (Ykon_1) [BDG47507.1]
GT35 (1): PspKH34_06210 [BDG46060.1]
GT51 (3): PspKH34_13440 (PonA) [BDG46783.1]; PspKH34_06970 [BDG46136.1]; PspKH34_37170 [BDG49156.1]
GT108 (1): PspKH34_36210 [BDG49060.1]
GT119 (3): PspKH34_27000 (SpovE) [BDG48139.1]; PspKH34_27410 (FtsW) [BDG48180.1]; PspKH34_29290 [BDG48368.1]
GTnc (1): PspKH34_03440 (RkpO) [BDG45783.1]
CE4 (4): PspKH34_36020 [BDG49041.1]; PspKH34_33850 [BDG48824.1]; PspKH34_25630 (YlxY) [BDG48002.1]; PspKH34_01470 (Cda1) [BDG45586.1]
CE9 (1): PspKH34_12320 (NagA) [BDG46671.1]
CE14 (1): PspKH34_13290 (YpjG) [BDG46768.1]
CBM34+GH13 (1): PspKH34_30310 (NplT) [BDG48470.1]
CBM48+GH13 (1): PspKH34_06170 (GlgB) [BDG46056.1]
CBM50 (8): PspKH34_24640 [BDG47903.1]; PspKH34_12610 [BDG46700.1]; PspKH34_08860 (SafA) [BDG46325.1]; PspKH34_04170 [BDG45856.1]; PspKH34_08430 (SpoviD) [BDG46282.1]; PspKH34_33310 (YqbP) [BDG48770.1]; PspKH34_24770 (YneA) [BDG47916.1]; PspKH34_28170 [BDG48256.1]
CBM50+CBM50 (1): PspKH34_18010 [BDG47240.1]
CBM50+CBM50+CBM50+GH18 (1): PspKH34_11100 (Yaah_2) [BDG46549.1]
CBM50+CBM50+GH18 (1): PspKH34_00160 (Yaah_1) [BDG45455.1]
CBM68+CBM48+GH13 (1): PspKH34_06750 (AmyX) [BDG46114.1]